Path2Models BMID000000140710: Glyoxylate and dicarboxylate metabolism
Organism: Shigella boydii serotype 18 (strain CDC 3083-94 / BS512)
36 reactions and 59 genes.
The model assigns no subsystems; reactions are grouped by the KEGG pathway of their KEGG reaction, so a group may be only a fragment of its pathway. Arrows are two-way because the pipeline did not curate directions.

1. isocitrate hydro-lyase (cis-aconitate-forming) (MNXR30609_i), EC 4.2.1.3
   H2O + cis-aconitate(3-) ⇌ isocitrate(3-)  (intracellular)
   Genes: SbBS512_E0111

2. isocitrate glyoxylate-lyase (succinate-forming) (MNXR31733_i), EC 4.1.3.1
   isocitrate(3-) ⇌ succinate(2-) + glyoxylate  (intracellular)
   Genes: SbBS512_E4509

3. acetyl-CoA:glyoxylate C-acetyltransferase (thioester-hydrolysing, carboxymethyl-forming) (MNXR3388_i), EC 2.3.3.9, 4.1.3.2
   H2O + acetyl-CoA(4-) + glyoxylate ⇌ H(+) + CoA + (S)-malate  (intracellular)
   Genes: SbBS512_E4508 or MetaCyc_GI0O_4503_MONOMER

4. (S)-malate:NAD+ oxidoreductase (MNXR3464_i), EC 1.1.1.299, 1.1.1.37, 1.1.1.38
   H(+) + NADH(2-) + oxaloacetate ⇌ NAD(+) + (S)-malate  (intracellular)
   Genes: SbBS512_E3540 or MetaCyc_GI0O_3539_MONOMER

5. D-Glycerate:NAD+ 2-oxidoreductase (MNXR2769_i), EC 1.1.1.26, 1.1.1.29, 1.1.1.79, 1.1.1.81
   H(+) + NADH(2-) + 3-hydroxypyruvate ⇌ D-glycerate + NAD(+)  (intracellular)
   Genes: SbBS512_E2296

6. ATP:(R)-glycerate 3-phosphotransferase (MNXR2756_i), EC 2.7.1.31
   H(+) + 3-phospho-D-glycerate + ADP ⇌ D-glycerate + ATP  (intracellular)
   Genes: SbBS512_E3234 or MetaCyc_GI0O_3233_MONOMER

7. D-Glycerate:NADP+ 2-oxidoreductase (MNXR3016_i), EC 1.1.1.79, 1.1.1.81, 1.1.1.92
   H(+) + 3-hydroxypyruvate + NADPH ⇌ D-glycerate + NADP(+)  (intracellular)
   Genes: SbBS512_E2296

8. (R)-Glycerate:NAD+ oxidoreductase (MNXR5147_i), EC 1.1.1.-, 1.1.1.60
   H(+) + NADH(2-) + 2-hydroxy-3-oxopropanoate ⇌ D-glycerate + NAD(+)  (intracellular)
   Genes: SbBS512_E3233

9. (R)-Glycerate:NADP+ oxidoreductase (MNXR6034_i), EC 1.1.1.60
   H(+) + 2-hydroxy-3-oxopropanoate + NADPH ⇌ D-glycerate + NADP(+)  (intracellular)
   Genes: SbBS512_E3233 or MetaCyc_GI0O_3232_MONOMER

10. glycolate:NADP+ oxidoreductase (MNXR2760_i), EC 1.1.1.26, 1.1.1.79
   H(+) + NADPH + glyoxylate ⇌ glycolate + NADP(+)  (intracellular)
   Genes: SbBS512_E2296

11. glycolaldehyde:NAD+ oxidoreductase (MNXR2565_i), EC 1.2.1.21
   H2O + glycolaldehyde + NAD(+) ⇌ 2 H(+) + NADH(2-) + glycolate  (intracellular)
   Genes: SbBS512_E1635 or MetaCyc_GI0O_1639_MONOMER

12. 2-Phosphoglycolate phosphohydrolase (MNXR4193_i), EC 3.1.3.18
   H2O + 2-phosphonatoglycolate(3-) ⇌ glycolate + phosphate  (intracellular)
   Genes: SbBS512_E3762 or MetaCyc_GI0O_3762_MONOMER

13. Glycolate:oxygen 2-oxidoreductase (MNXR2764_i), EC 1.1.3.-, 1.1.3.15
   hydrogen peroxide + glyoxylate ⇌ glycolate + dioxygen  (intracellular)
   Genes: SbBS512_E2296

14. Glycolate:NAD+ oxidoreductase (MNXR2759_i), EC 1.1.1.26, 1.1.1.29, 1.1.1.79
   H(+) + NADH(2-) + glyoxylate ⇌ glycolate + NAD(+)  (intracellular)
   Genes: SbBS512_E2296

15. glycolate:acceptor 2-oxidoreductase (MNXR56637_i), EC 1.1.99.14
   AH2 + glyoxylate ⇌ glycolate + an oxidized electron acceptor  (intracellular)
   Genes: SbBS512_E2296

16. Formate:NAD+ oxidoreductase (MNXR2200_i), EC 1.2.1.2
   formate + NAD(+) ⇌ NADH(2-) + CO(2)  (intracellular)
   Genes: SbBS512_E1738 or SbBS512_E1739 or SbBS512_E4371 or SbBS512_E4372 or MetaCyc_GI0O_3150_MONOMER or MetaCyc_GI0O_3152_MONOMER or MetaCyc_GI0O_3153_MONOMER or MetaCyc_GI0O_3154_MONOMER or MetaCyc_GI0O_1740_MONOMER or MetaCyc_GI0O_1741_MONOMER or MetaCyc_GI0O_4367_MONOMER or MetaCyc_GI0O_4368_MONOMER

17. oxalyl-CoA carboxy-lyase (formyl-CoA-forming) (MNXR5981_i), EC 4.1.1.8
   H(+) + oxalyl-CoA(5-) ⇌ CO(2) + formyl-CoA(4-)  (intracellular)
   Genes: SbBS512_E2742

18. glyoxylate carboxy-lyase (dimerizing; tartronate-semialdehyde-forming) (MNXR2736_i), EC 4.1.1.47
   H(+) + 2 glyoxylate ⇌ CO(2) + 2-hydroxy-3-oxopropanoate  (intracellular)
   Genes: SbBS512_E0441 or MetaCyc_GI0O_335_MONOMER or MetaCyc_GI0O_439_MONOMER

19. hydroxypyruvate aldose-ketose-isomerase (MNXR3014_i), EC 5.3.1.22
   3-hydroxypyruvate ⇌ 2-hydroxy-3-oxopropanoate  (intracellular)
   Genes: MetaCyc_GI0O_440_MONOMER

20. glycine synthase (MNXR2758_i), EC 1.4.4.2, 1.8.1.4, 2.1.2.10
   glycine + (6S)-5,6,7,8-tetrahydrofolate + NAD(+) ⇌ NADH(2-) + CO(2) + NH4(+) + (6R)-5,10-methylenetetrahydrofolate  (intracellular)
   Genes: SbBS512_E3325 or SbBS512_E3326 or MetaCyc_GI0O_109_MONOMER

21. 5,10-Methylenetetrahydrofolate:glycine hydroxymethyltransferase (MNXR2619_i), EC 2.1.2.1
   (6R)-5,10-methylenetetrahydrofolate + H2O + glycine ⇌ L-serine + (6S)-5,6,7,8-tetrahydrofolate  (intracellular)
   Genes: SbBS512_E2916 or SbBS512_E3326 or MetaCyc_GI0O_2914_MONOMER

22. L-Serine:glyoxylate aminotransferase (MNXR5465_i), EC 2.6.1.45
   L-serine + glyoxylate ⇌ glycine + 3-hydroxypyruvate  (intracellular)
   Genes: SbBS512_E2916

23. 10-Formyltetrahydrofolate amidohydrolase (MNXR2317_i), EC 3.5.1.10
   H2O + 10-formyltetrahydrofolate(2-) ⇌ H(+) + formate + (6S)-5,6,7,8-tetrahydrofolate  (intracellular)
   Genes: SbBS512_E1397 or MetaCyc_GI0O_1397_MONOMER

24. meso-tartrate:NAD+ oxidoreductase (MNXR7120_i), EC 1.1.1.93, 1.3.1.7
   H(+) + NADH(2-) + 2-hydroxy-3-oxosuccinate(2-) ⇌ (2R,3S)-tartrate + NAD(+)  (intracellular)
   Genes: SbBS512_E2058 or MetaCyc_GI0O_2060_MONOMER

25. R06180 (MNXR16467_i), EC 1.1.1.93
   H(+) + NADH(2-) + 2-hydroxy-3-oxosuccinate(2-) ⇌ NAD(+) + L-tartrate  (intracellular)
   Genes: SbBS512_E2058 or MetaCyc_GI0O_2060_MONOMER

26. 1,2-Ethanediol:NAD+ oxidoreductase (MNXR14888_i), EC 1.1.1.77
   H(+) + NADH(2-) + glycolaldehyde ⇌ ethylene glycol + NAD(+)  (intracellular)
   Genes: MetaCyc_GI0O_4005_MONOMER

27. (R,R)-tartrate hydro-lyase (oxaloacetate-forming) (MNXR4981_i), EC 4.2.1.32, 4.2.1.81
   H2O + oxaloacetate ⇌ L-tartrate  (intracellular)
   Genes: SbBS512_E3495 or MetaCyc_GI0O_3496_MONOMER

28. L-Glutamate:ammonia ligase (ADP-forming) (MNXR32767_i), EC 6.3.1.2
   H(+) + L-glutamine zwitterion + ADP + phosphate ⇌ NH4(+) + ATP + L-glutamate  (intracellular)
   Genes: SbBS512_E4346 or SbBS512_E0420 or SbBS512_E1682 or MetaCyc_GI0O_4343_MONOMER

29. D-Ribulose 1,5-bisphosphate oxygenase (MNXR13127_i), EC 4.1.1.-, 4.1.1.39
   2 H(+) + 3-phospho-D-glycerate + 2-phosphonatoglycolate(3-) ⇌ D-ribulose 1,5-bisphosphate(4-) + dioxygen  (intracellular)
   Genes: SbBS512_E3428 or SbBS512_E4302

30. hydrogen-peroxide:hydrogen-peroxide oxidoreductase (MNXR1045_i), EC 1.11.1.21, 1.11.1.6
   2 H2O + dioxygen ⇌ 2 hydrogen peroxide  (intracellular)
   Genes: MetaCyc_GI0O_4424_MONOMER

31. Glyoxylate:NADP+ oxidoreductase (CoA-oxalylating) (MNXR5790_i), EC 1.2.1.17
   H(+) + NADPH + oxalyl-CoA(5-) ⇌ CoA + NADP(+) + glyoxylate  (intracellular)

32. 4-hydroxy-2-oxoglutarate glyoxylate-lyase (pyruvate-forming) (MNXR1487_i), EC 4.1.1.3, 4.1.2.14, 4.1.3.16
   pyruvate + glyoxylate ⇌ 4-hydroxy-2-oxoglutarate(2-)  (intracellular)
   Genes: SbBS512_E2125

33. citrate hydro-lyase (cis-aconitate-forming) (MNXR443_i), EC 4.2.1.3, 4.2.1.4
   H2O + cis-aconitate(3-) ⇌ citrate  (intracellular)
   Genes: SbBS512_E0111 or MetaCyc_GI0O_111_MONOMER

34. acetyl-CoA:oxaloacetate C-acetyltransferase (thioester-hydrolysing) (MNXR1298_i), EC 2.3.3.1, 2.3.3.3, 4.1.3.7
   H2O + acetyl-CoA(4-) + oxaloacetate ⇌ H(+) + CoA + citrate  (intracellular)
   Genes: SbBS512_E0638 or SbBS512_E0529 or SbBS512_E0530 or SbBS512_E0531 or MetaCyc_GI0O_635_MONOMER

35. Acetyl-CoA:acetyl-CoA C-acetyltransferase (MNXR341_i), EC 2.3.1.16, 2.3.1.9
   CoA + acetoacetyl-CoA(4-) ⇌ 2 acetyl-CoA(4-)  (intracellular)
   Genes: SbBS512_E3016

36. (3R)-3-Hydroxybutanoyl-CoA hydro-lyase (MNXR154_i), EC 1.1.1.36, 4.2.1.55
   H2O + crotonoyl-CoA(4-) ⇌ (R)-3-hydroxybutanoyl-CoA(4-)  (intracellular)

Genes: SbBS512_E0111, MetaCyc_GI0O_111_MONOMER, SbBS512_E0638, SbBS512_E0529, SbBS512_E0530, SbBS512_E0531, MetaCyc_GI0O_635_MONOMER, SbBS512_E3540, MetaCyc_GI0O_3539_MONOMER, SbBS512_E3016, SbBS512_E4346, SbBS512_E0420, SbBS512_E1682, MetaCyc_GI0O_4343_MONOMER, SbBS512_E3234, MetaCyc_GI0O_3233_MONOMER, SbBS512_E2916, SbBS512_E3326, MetaCyc_GI0O_2914_MONOMER, SbBS512_E2296, SbBS512_E4508, MetaCyc_GI0O_4503_MONOMER, SbBS512_E2125, SbBS512_E4509, SbBS512_E1397, MetaCyc_GI0O_1397_MONOMER, SbBS512_E2742, SbBS512_E1738, SbBS512_E1739, SbBS512_E4371, SbBS512_E4372, MetaCyc_GI0O_3150_MONOMER, MetaCyc_GI0O_3152_MONOMER, MetaCyc_GI0O_3153_MONOMER, MetaCyc_GI0O_3154_MONOMER, MetaCyc_GI0O_1740_MONOMER, MetaCyc_GI0O_1741_MONOMER, MetaCyc_GI0O_4367_MONOMER, MetaCyc_GI0O_4368_MONOMER, SbBS512_E1635, MetaCyc_GI0O_1639_MONOMER, SbBS512_E3233, MetaCyc_GI0O_3232_MONOMER, SbBS512_E0441, MetaCyc_GI0O_335_MONOMER, MetaCyc_GI0O_439_MONOMER, SbBS512_E2058, MetaCyc_GI0O_2060_MONOMER, SbBS512_E3495, MetaCyc_GI0O_3496_MONOMER, SbBS512_E3762, MetaCyc_GI0O_3762_MONOMER, SbBS512_E3325, MetaCyc_GI0O_109_MONOMER, SbBS512_E3428, SbBS512_E4302, MetaCyc_GI0O_440_MONOMER, MetaCyc_GI0O_4424_MONOMER, MetaCyc_GI0O_4005_MONOMER